L-serine biosynthesis in Microbacterium laevaniformans

Class: Amino-acid biosynthesis. Proteins placed by automatic annotation (unreviewed entries).

Sub-pathway: L-serine from 3-phospho-D-glycerate
Step 1 of 3: phosphoglycerate dehydrogenase (EC 1.1.1.95); 2-oxoglutarate reductase (EC 1.1.1.399). Genes: serA (Mlaev_02557, A0A150H6Y4)
  (2R)-3-phosphoglycerate + NAD(+) = 3-phosphooxypyruvate + NADH + H(+) [RHEA:12641]
  (R)-2-hydroxyglutarate + NAD(+) = 2-oxoglutarate + NADH + H(+) [RHEA:49612]
Step 2 of 3: phosphoserine transaminase (EC 2.6.1.52). Genes: serC (Mlaev_00953, A0A150HG55)
  O-phospho-L-serine + 2-oxoglutarate = 3-phosphooxypyruvate + L-glutamate [RHEA:14329]
  4-(phosphooxy)-L-threonine + 2-oxoglutarate = (R)-3-hydroxy-2-oxo-4-phosphooxybutanoate + L-glutamate [RHEA:16573]
Step 3 of 3: phosphoserine phosphatase (EC 3.1.3.3). Genes: serB (Mlaev_00442, A0A150HHQ8)
  O-phospho-D-serine + H2O = D-serine + phosphate [RHEA:24873]
  O-phospho-L-serine + H2O = L-serine + phosphate [RHEA:21208]
